A KEGG organism pathway
Organism: Aurantimicrobium minutum (Prokaryotes > Bacteria > Actinomycetota > Aurantimicrobium)
Genes are placed on KEGG's reference pathway by orthology. The organism may not use every step.
Only part of this genome's gene assignments is listed here.

Reactions:
- Acetyl-CoA => Malonyl-CoA. ATP + Acetyl-CoA + HCO3- <=> ADP + Orthophosphate + Malonyl-CoA (R00742, EC 6.4.1.2). Catalysed by acetyl-CoA/propionyl-CoA/long-chain acyl-CoA carboxylase, biotin carboxylase, biotin carboxyl carrier protein: AUMI_11100.
- Malonyl-CoA + Acyl-carrier protein => Malonyl-[acyl-carrier protein]. Malonyl-CoA + Acyl-carrier protein <=> CoA + Malonyl-[acyl-carrier protein] (R01626, EC 2.3.1.39). Catalysed by [acyl-carrier-protein] S-malonyltransferase: AUMI_14530.
- Very-long-chain acyl-CoA => Very-long-chain alpha-carboxyacyl-CoA. ATP + Very-long-chain acyl-CoA + HCO3- <=> ADP + Orthophosphate + Very-long-chain alpha-carboxyacyl-CoA (R13256, EC 6.4.1.-). Catalysed by acetyl-CoA/propionyl-CoA/long-chain acyl-CoA carboxylase, biotin carboxylase, biotin carboxyl carrier protein: AUMI_11100; propionyl-CoA/long-chain acyl-CoA carboxylase carboxyl transferase subunit: AUMI_11140.
- Apo-[acyl-carrier protein] => Acyl-carrier protein. CoA + Apo-[acyl-carrier protein] <=> Adenosine 3',5'-bisphosphate + Acyl-carrier protein (R01625, EC 2.7.8.7). Catalysed by holo-[acyl-carrier protein] synthase: AUMI_111840.

This pathway is Mycolic acid biosynthesis - Aurantimicrobium minutum.
KEGG pathway amin00074
Class: Metabolism > Lipid metabolism
